Galactose metabolism in Parabacteroides goldsteinii dnLKV18

Class: Carbohydrate metabolism. Proteins placed by automatic annotation (unreviewed entries).

Member: UDP-glucose 4-epimerase (EC 5.1.3.2). Genes: C803_04736 (S0GN56)
  UDP-alpha-D-glucose = UDP-alpha-D-galactose [RHEA:22168]
